Organism: Aminobacter aganoensis. Proteins placed by automatic annotation (unreviewed entries).

Sub-pathway: 5-oxo-4,5-dihydro-2-furylacetate from catechol
Step 1 of 3: catechol 1,2-dioxygenase (EC 1.13.11.1). Genes: GGR00_003139 (A0A7X0F913)
  catechol + O2 = cis,cis-muconate + 2 H(+) [RHEA:23852]
Step 3 of 3: muconolactone Delta-isomerase (EC 5.3.3.4). Genes: GGR00_003140 (A0A7X0F904)
  (S)-muconolactone = (4,5-dihydro-5-oxofuran-2-yl)-acetate [RHEA:12348]

Pathway: beta-ketoadipate pathway (aromatic compound metabolism) in Aminobacter aganoensis.
